Organism: Brachypodium distachyon
Source: MapMan bin assignment (PLAZA 5.0)

Genes assigned to this bin (12):
LOC100822426 LOC100838500 LOC100827553 LOC100832893 Bradi2g01764 LOC100823045 LOC100823971 LOC100837925 Bradi2g01706 LOC100826252 LOC100833057 LOC100824582

MapMan bin: Protein homeostasis > ubiquitin-proteasome system > ubiquitin-fold protein conjugation > ubiquitin conjugation (ubiquitylation) > ubiquitin-ligase E3 activities > RING-domain E3 ligase activities > E3 ubiquitin ligase (SINA)
Identifier: 19.2.2.1.4.3.5
Parent bin: Protein homeostasis > ubiquitin-proteasome system > ubiquitin-fold protein conjugation > ubiquitin conjugation (ubiquitylation) > ubiquitin-ligase E3 activities > RING-domain E3 ligase activities
